Oxidative phosphorylation in Arthrobacter crystallopoietes BAB-32

Class: Energy metabolism. Proteins placed by automatic annotation (unreviewed entries).

Member: cytochrome-c oxidase (EC 7.1.1.9). Genes: D477_003543 (N1V6D0)
  4 Fe(II)-[cytochrome c] + O2 + 8 H(+)(in) = 4 Fe(III)-[cytochrome c] + 2 H2O + 4 H(+)(out) [RHEA:11436]
